Pathway: Glycine, serine and threonine metabolism - Runella slithyformis
KEGG pathway rsi00260
Organism: Runella slithyformis (Prokaryotes > Bacteria > Bacteroidota > Runella)
The steps and any description are KEGG's general ones. This genome's genes are matched to them by orthology.
Class: Metabolism > Amino acid metabolism

Serine is derived from 3-phospho-D-glycerate, an intermediate of glycolysis, and glycine is derived from serine. Threonine is an essential amino acid, which animals cannot synthesize. In bacteria and plants, threonine is derived from aspartate.

Threonine biosynthesis, aspartate => homoserine => threonine (module M00018, complete in this genome)
1. L-Aspartate => 4-Phospho-L-aspartate. ATP + L-Aspartate <=> ADP + 4-Phospho-L-aspartate (R00480, EC 2.7.2.4). Catalysed by aspartate kinase: Runsl_1054; bifunctional aspartokinase / homoserine dehydrogenase 1: Runsl_0408.
2. 4-Phospho-L-aspartate => L-Aspartate 4-semialdehyde. L-Aspartate 4-semialdehyde + Orthophosphate + NADP+ <=> 4-Phospho-L-aspartate + NADPH + H+ (R02291, EC 1.2.1.11). Catalysed by aspartate-semialdehyde dehydrogenase: Runsl_2821.
3. L-Aspartate 4-semialdehyde <=> L-Homoserine. L-Homoserine + NAD+ <=> L-Aspartate 4-semialdehyde + NADH + H+ (R01773, EC 1.1.1.3). Catalysed by bifunctional aspartokinase / homoserine dehydrogenase 1: Runsl_0408. Alternatively: L-Homoserine + NADP+ <=> L-Aspartate 4-semialdehyde + NADPH + H+ (R01775, EC 1.1.1.3). Catalysed by bifunctional aspartokinase / homoserine dehydrogenase 1: Runsl_0408.
4. L-Homoserine => O-Phospho-L-homoserine. ATP + L-Homoserine <=> ADP + O-Phospho-L-homoserine (R01771, EC 2.7.1.39). Catalysed by homoserine kinase: Runsl_3038.
5. O-Phospho-L-homoserine => L-Threonine. O-Phospho-L-homoserine + H2O <=> L-Threonine + Orthophosphate (R01466, EC 4.2.3.1). Catalysed by threonine synthase: Runsl_0196.

Glycine cleavage system (module M00621, complete in this genome)
1. Glycine + Lipoylprotein <=> [Protein]-S8-aminomethyldihydrolipoyllysine + CO2 (R03425, EC 1.4.4.2). Catalysed by glycine cleavage system P protein (glycine dehydrogenase): Runsl_1398.
2. [Protein]-S8-aminomethyldihydrolipoyllysine + Tetrahydrofolate <=> Dihydrolipoylprotein + 5,10-Methylenetetrahydrofolate + Ammonia (R04125, EC 2.1.2.10). Catalysed by glycine cleavage system T protein (aminomethyltransferase): Runsl_2299.
3. Dihydrolipoylprotein => Lipoylprotein. Dihydrolipoylprotein + NAD+ <=> Lipoylprotein + NADH + H+ (R03815, EC 1.8.1.4). Catalysed by dihydrolipoyl dehydrogenase: Runsl_1146, Runsl_3005.
4. From the substrate of step 2: Glycine + Tetrahydrofolate => Ammonia + 5,10-Methylenetetrahydrofolate. Glycine + Tetrahydrofolate + NAD+ <=> 5,10-Methylenetetrahydrofolate + Ammonia + CO2 + NADH + H+ (R01221, EC 1.4.1.27). Catalysed by glycine cleavage system P protein (glycine dehydrogenase): Runsl_1398; dihydrolipoyl dehydrogenase: Runsl_1146, Runsl_3005; glycine cleavage system T protein (aminomethyltransferase): Runsl_2299; glycine cleavage system H protein: Runsl_1786.

Serine biosynthesis, glycerate-3P => serine (module M00020, partly present)
1. 3-Phospho-D-glycerate <=> 3-Phosphonooxypyruvate. 3-Phospho-D-glycerate + NAD+ <=> 3-Phosphonooxypyruvate + NADH + H+ (R01513, EC 1.1.1.95). Catalysed by D-3-phosphoglycerate dehydrogenase / 2-oxoglutarate reductase: Runsl_0073, Runsl_5090.
2. 3-Phosphonooxypyruvate <=> O-Phospho-L-serine. O-Phospho-L-serine + 2-Oxoglutarate <=> 3-Phosphonooxypyruvate + L-Glutamate (R04173, EC 2.6.1.52). Catalysed by phosphoserine aminotransferase: Runsl_2116, Runsl_5622.
3. O-Phospho-L-serine => L-Serine. Reaction R00582. No gene is listed for this step.

Further reactions
Glycine <=> L-Serine. 5,10-Methylenetetrahydrofolate + Glycine + H2O <=> Tetrahydrofolate + L-Serine (R00945, EC 2.1.2.1). Catalysed by glycine hydroxymethyltransferase: Runsl_1492.
L-Serine => Pyruvate. L-Serine <=> Pyruvate + Ammonia (R00220, EC 4.3.1.17, 4.3.1.19). Catalysed by L-serine dehydratase: Runsl_0589, Runsl_4231; threonine dehydratase: Runsl_0753.
L-Threonine <=> Glycine. L-Threonine <=> Glycine + Acetaldehyde (R00751, EC 4.1.2.48). Catalysed by threonine aldolase: Runsl_2651.
Glycine => Glyoxylate. Glycine + H2O + Oxygen <=> Glyoxylate + Ammonia + Hydrogen peroxide (R00366, EC 1.4.3.3). Catalysed by D-amino-acid oxidase: Runsl_3927.
Glycine <=> L-2-Amino-3-oxobutanoic acid. Acetyl-CoA + Glycine <=> CoA + L-2-Amino-3-oxobutanoic acid (R00371, EC 2.3.1.29). Catalysed by glycine C-acetyltransferase: Runsl_1734, Runsl_5105.
Glycine <=> L-Allothreonine. L-Allothreonine <=> Glycine + Acetaldehyde (R06171, EC 4.1.2.48). Catalysed by threonine aldolase: Runsl_2651.
L-Threonine => 2-Oxobutanoate. L-Threonine <=> 2-Oxobutanoate + Ammonia (R00996, EC 4.3.1.19). Catalysed by threonine dehydratase: Runsl_0753.
L-Serine => Phosphatidylserine. CDP-diacylglycerol + L-Serine <=> CMP + Phosphatidylserine (R01800, EC 2.7.8.8). Catalysed by CDP-diacylglycerol---serine O-phosphatidyltransferase: Runsl_3788.
L-Serine => L-Tryptophan. L-Serine + Indoleglycerol phosphate <=> L-Tryptophan + D-Glyceraldehyde 3-phosphate + H2O (R02722, EC 4.2.1.20). Catalysed by tryptophan synthase alpha chain: Runsl_4655; tryptophan synthase beta chain: Runsl_2517; tryptophan synthase beta chain: Runsl_0533.
D-Glycerate => 2-Phospho-D-glycerate. D-Glycerate + ATP <=> 2-Phospho-D-glycerate + ADP (R08572, EC 2.7.1.165). Catalysed by glycerate 2-kinase: Runsl_4870.
2-Phospho-D-glycerate <=> 3-Phospho-D-glycerate (R01518, EC 5.4.2.12). Catalysed by 2,3-bisphosphoglycerate-independent phosphoglycerate mutase: Runsl_4546.

Modules complete in this genome
Threonine biosynthesis, aspartate => homoserine => threonine (M00018)
Glycine cleavage system (M00621)
